(3E)-4,8-dimethylnona-1,3,7-triene biosynthesis I

Organism: Carica papaya
Source: PapayaCyc enzyme list, placed on PMN pathways by enzyme name (computationally predicted pathway/genome database)

Steps:
1. (2E,6E)-farnesyl diphosphate + H2O => (3S,6E)-nerolidol + diphosphate (EC 4.2.3.48; RXN-8616)
   no enzyme is linked to this step in the database
2. H+ + (3S,6E)-nerolidol + NADPH + dioxygen => (3E)-4,8-dimethylnona-1,3,7-triene + but-1-en-3-one + NADP+ + 2 H2O (EC 1.14.13; RXN-11911)
   enzyme: DMNT synthase, encoded by EVM.TU.SUPERCONTIG_428.7
3. (2E,6E)-farnesyl diphosphate + H2O => (3R,6E)-nerolidol + diphosphate (EC 4.2.3.49; RXN-11575)
   no enzyme is linked to this step in the database
4. H+ + (3R,6E)-nerolidol + NADPH + dioxygen => (3E)-4,8-dimethylnona-1,3,7-triene + but-1-en-3-one + NADP+ + 2 H2O (EC 1.14.13; RXN-8619)
   no enzyme is linked to this step in the database

Genes (1): EVM.TU.SUPERCONTIG_428.7

Identifier: PWY-5434
Synonyms: nerolidol biosynthesis; 4,8-dimethyl-1,3(E),7-nonatriene biosynthesis; DMNT biosynthesis
Pathway class: (3E)-4,8-dimethylnona-1,3,7-triene biosynthesis
Linked pathways: (2E,6E)-farnesyl diphosphate -> trans, trans-farnesyl diphosphate biosynthesis
Evidence in the reference record: experimental
References: PMID 12481088, 10805454, 16580034, 10482672, 11607499, 15796607

Summary (from the reference record of this pathway):
General Background The two acyclic homoterpenes (3E)-4,8-dimethylnona-1,3,7-triene (DMNT) and 4,8,12-trimethyl-1,3,7,11-tridecatetraene (TMTT) are widespread constituents of flower fragrances. These homoterpenes are released from the foliage of many plant species following herbivore damage. These compounds are part of the arsenal used in plant tritrophic 'indirect defense', which uses the volatile compounds to attract predators of the herbivores and help them locate their prey so that they do less damage to the host plants [PMID 10517823, 16723271]. It has been suggested that DMNT might be stored as a β-glucoside of its sesquiterpenoid precursor (3S,6E)-nerolidol and is cleaved by a β-glucosidase contained in the regurgitant of the feeding insect. DMNT would then be generated by an oxidative degradation as exemplified in this pathway. Synthesis of sesquiterpenes occurs in the cytosol, however, several studies have shown that the isoprene units of DMNT originate both from the cytosolic mevalonate pathway I and the plastidic methylerythritol phosphate pathway [PMID 15796607, 16580034]. About This Pathway The FPP isoprenoid precursor to this pathway is first acted on by a terpene synthase to form nerolidol. Two different enantiomers may be formed. Different plant species have been observed to contain one or both of these enantiomers (see refs in ) and plant enzymes that produce both the R-enantiomer [PMID 12481088] and the S-enantiomer [PMID 10805454, 10482672] have been experimentally identified. The next step in the pathway is an oxidative degradation. This was long hypothesized to occur through the activity of a cytochrome p450 monooxygenase, but experimental proof was lacking until an Arabidopsis p450 enzyme, CYP82G1, was discovered that can catalyze the formation of DMNT from (3S,6E)-nerolidol when expressed in yeast [PMID 21088219]. CYP82G1 is unlikely to perform this function in planta because Arabidopsis thaliana col does not appear to have a nerolidol synthase. However, several potential orthologs of this enzyme in DMNT-producing species may be good candidates to test for DMNT synthase activty. For example, poplar produces DMNT [PMID 14756770] and has a member of the CYP82 family of enzymes, CYP82L2 with 53% amino acid identity to CYP82G1[PMID 21088219]. Although CYP82G1 acted on the (3S,6E)-nerolidol and a number of other plant species, such as Phaseolus lunatus (lima bean), exclusively act on the S-enantiomer, a broad survey of plants revealed that there are examples of species where both enantiomers can be used. And a direct test revealed that the R-enantiomer can be taken up and used by maize to produce DMNT [PMID 12481088]. Although there is now firm evidence that a cytochrome p450 enzyme can catalyze the formation of DMNT the exact mechanism of enzyme action is still being investigated. For instance, it is possible that CYP82G1 may promote the direct transformation of (3S,6E)-nerolidol to DMNT with the concomittant release of but-1-en-3-one as depicted in this pathway diagram. However, this reaction is labeled a "hypothetical" because this has not been experimentally verified. Interestingly, the formation of but-1-en-3-one has not been detected in reactions using an analogous compound TMTT when CYP82G1 is expressed in yeast (see TMTT biosynthesis)[PMID 21088219]. The authors state that but-1-en-3-one may not be detected because of its high chemical reactivity. However, it is also possible that a two-step conversion may occur that includes the formation of intermediate C-13 compound (E)-geranylacetone. This compound has been detected to exist in numerous plant species such as apple and Eucalyptus falcata [PMID 20860027, 20658674]. Several researchers have examined this (3S,6E)-nerolidol to DMNT chemical conversion in different plants ( and see refs in [PMID 21088219]), but further work will be required to clarify the exact manner in which the final step of this pathway is executed.
